A KEGG organism pathway
Organism: Helicobacter gastrofelis (Prokaryotes > Bacteria > Campylobacterota > Helicobacter)
Projected from a reference pathway through KEGG orthologs, so not all of it need apply to this organism.
Only part of this genome's gene assignments is listed here.

## Interactions and regulation (reference wiring, genes placed by orthology)
  Key: -> activation, -| inhibition, => induced expression, =| repressed expression, --- binding, -+- dissociation, ..> indirect effect, -/- lost interaction, ... state change.
  mtrC --- acrB
  the complex of mtrC + acrB --- NHP190012_06570 [tolC]
  lpxA -> KDO2-lipid A

## Genes
  lpxA (NHP190012_14340): UDP-N-acetylglucosamine acyltransferase [K00677; EC 2.3.1.129]
  mtrC (NHP190012_02450): membrane fusion protein, multidrug efflux system [K03585]
  eptA (NHP190012_08830): lipid A ethanolaminephosphotransferase [K03760; EC 2.7.8.43]
  ppiA (NHP190012_05200): peptidyl-prolyl cis-trans isomerase A (cyclophilin A) [K03767; EC 5.2.1.8]
  htrA (NHP190012_00940): serine protease Do [K04771; EC 3.4.21.107]
  NHP190012_06570: Lipase-like protein [K12340]
  acrB (NHP190012_02460): multidrug efflux pump [K18138]

This pathway is Cationic antimicrobial peptide (CAMP) resistance - Helicobacter gastrofelis.
KEGG pathway hga01503
Class: Human Diseases > Drug resistance: antimicrobial
